Organism: Marchantia polymorpha
Source: MpolymorphaCyc enzyme list, placed on PMN pathways by enzyme name (computationally predicted pathway/genome database)

Reactions in order:
1. L-glutamate + ATP => γ-L-glutamyl 5-phosphate + ADP (EC 2.7.2.11)
   enzyme: glutamate 5-kinase, encoded by Mapoly0102s0016
2. γ-L-glutamyl 5-phosphate + NADPH + H+ => L-glutamate 5-semialdehyde + phosphate + NADP+ (EC 1.2.1.41)
   enzyme: glutamate-5-semialdehyde dehydrogenase, encoded by Mapoly0102s0016
3. L-ornithine + 2-oxoglutarate => L-glutamate + L-glutamate 5-semialdehyde (EC 2.6.1.13)
   enzyme: ornithine aminotransferase, encoded by Mapoly0003s0017
4. L-glutamate 5-semialdehyde <=> H+ + H2O + (S)-1-pyrroline-5-carboxylate (spontaneous)
   follows step 2
5. (S)-1-pyrroline-5-carboxylate + NAD(P)H + 2 H+ => L-proline + NAD(P)+ (EC 1.5.1.2)
   enzyme: pyrroline-5-carboxylate reductase, encoded by Mapoly0029s0092

Genes (3): Mapoly0102s0016, Mapoly0003s0017, Mapoly0029s0092

Pathway name: L-proline biosynthesis III

Identifier: PWY-3341
Pathway class: L-proline Biosynthesis
Evidence in the reference record: experimental
References: PMID 8022935, 1384052, 9576796, 8103048, 15032841, 12602867, 14742440

Summary (from the reference record of this pathway):
In addition to be a major constituent of proteins, proline also acts as an osmotic protectant in bacteria, plants and animals that are under osmotic stress. In Arabidopsis, proline can account for up to 20% of the free amino acid pool after salt stress[PMID 8022935]. There are two alternative routes in proline biosynthesis in higher plants: the ornithine and the glutamate pathways. It is also known that, as in plants, both ornithine and glutamate are precursors of proline biosynthesis in microorganisms and mammals. The plant glutamate pathway differs from that in bacteria and human. In bacteria and human, the conversion of glutamate to glutamate-5-semialdehyde (GSA) is catalyzed by two enzymes via two consecutive reactions, whereas, in higher plants the conversion is catalyzed by a bi-functional enzyme in a single reaction[PMID 1384052]. Many research activities have been devoted to understand the relative contributions of the two alternative pathways to the increased proline accumulations under stress. Measurement of free proline content and gene expression and enzyme activity levels from salt-stress treated plants[PMID 9576796] showed that in young Arabidopsis plants, both the ornithine and the glutamate pathways contribute to the increase of proline level during osmotic stress, whereas, in adult plants, only the glutamate pathway plays an important role in proline accumulation. The decreased ornithine aminotransferase (OAT) and increased pyrroline-5-carboxylate synthetase (P5CS) transcripts level in salt-stressed month bean plants suggested that the glutamate pathway is the major contributor in proline accumulation upon osmotic stress[PMID 8103048]. The same study also found that the glutamate pathway is upregulated under nitrogen limitation, whereas, the ornithine pathway is prominent under high nitrogen input. Studies of transcripts level of P5CS and OAT and their correlations with the free proline content in Medicago, however, suggested that both the ornithine and the glutamate pathways contribute to the osmotic stress-induced proline accumulation[PMID 15032841]. Abscisic acid (ABA) and salt stress stimulate proline biosynthesis in plants[PMID 12602867]. On the other hand, phospholipase D (PLD) was shown a negative regulator of proline biosynthesis in Arabidopsis thaliana[PMID 14742440]. The first reaction catalyzed by P5CS is the rate-limiting step. P5CS is primarily regulated at the transcriptional level[PMID 9351242].
